3',5'-cyclic di-GMP biosynthesis in Bordetella genomosp. 12

Class: Purine metabolism. Proteins placed by automatic annotation (unreviewed entries).

Member: diguanylate cyclase (EC 2.7.7.65). Genes: CAL22_08030 (A0A261VMJ1)
  2 GTP = 3',3'-c-di-GMP + 2 diphosphate [RHEA:24898]
